Coenzyme A biosynthesis in Amycolatopsis lurida NRRL 2430

Class: Cofactor biosynthesis. Proteins placed by automatic annotation (unreviewed entries).

Sub-pathway: CoA from (R)-pantothenate
Step 1 of 5: pantothenate kinase (EC 2.7.1.33). Genes: coaX (BB31_12875, A0A2P2FVS3), coaA (BB31_12040, A0A2P2FWL3)
  (R)-pantothenate + ATP = (R)-4'-phosphopantothenate + ADP + H(+) [RHEA:16373]
Step 3 of 5: phosphopantothenoylcysteine decarboxylase (EC 4.1.1.36); phosphopantothenate--cysteine ligase (CTP) (EC 6.3.2.5). Genes: coaBC (BB31_16445, A0A2P2FTP2)
  N-[(R)-4-phosphopantothenoyl]-L-cysteine + H(+) = (R)-4'-phosphopantetheine + CO2 [RHEA:16793]
  (R)-4'-phosphopantothenate + L-cysteine + CTP = N-[(R)-4-phosphopantothenoyl]-L-cysteine + CMP + diphosphate + H(+) [RHEA:19397]
Step 4 of 5: pantetheine-phosphate adenylyltransferase (EC 2.7.7.3). Genes: coaD (BB31_39875, A0A2P2FGC9)
  (R)-4'-phosphopantetheine + ATP + H(+) = 3'-dephospho-CoA + diphosphate [RHEA:19801]
Step 5 of 5: dephospho-CoA kinase (EC 2.7.1.24). Genes: coaE (BB31_25755, A0A2P2FNM1)
  3'-dephospho-CoA + ATP = ADP + CoA + H(+) [RHEA:18245]
